Organism: Altererythrobacter xiamenensis. Proteins placed by automatic annotation (unreviewed entries).

Sub-pathway: menaquinol from 1,4-dihydroxy-2-naphthoate
Step 2 of 2: demethylmenaquinone methyltransferase (EC 2.1.1.163); 2-methoxy-6-polyprenyl-1,4-benzoquinol methylase (EC 2.1.1.201). Genes: ubiE (SAMN06297468_1715, A0A1Y6F4T2)
  a 2-demethylmenaquinol + S-adenosyl-L-methionine = a menaquinol + S-adenosyl-L-homocysteine + H(+) [RHEA:42640]
  a 2-methoxy-6-(all-trans-polyprenyl)benzene-1,4-diol + S-adenosyl-L-methionine = a 5-methoxy-2-methyl-3-(all-trans-polyprenyl)benzene-1,4-diol + S-adenosyl-L-homocysteine + H(+) [RHEA:28286]

Pathway: menaquinone biosynthesis (quinol/quinone metabolism) in Altererythrobacter xiamenensis.
